Photosystem II in Nodosilinea sp. E11

Genome GCF_032813545.1 (Cyanobacteriota); 25 of 26 orthologous groups present.

- PsbA, Photosystem II reaction center D1, PsbA (COG5716): RRF56_RS07110 (WP_317035180.1, 352 aa), RRF56_RS10910 (WP_194022111.1, 353 aa), RRF56_RS14350 (WP_317034894.1, 353 aa), RRF56_RS15395 (WP_317034052.1, 361 aa)
- PsbB, Photosystem II reaction center chlorophyll a-binding protein CP47, PsbB (COG5717): RRF56_RS18680 (WP_317034670.1, 510 aa)
- PsbC, Photosystem II reaction center chlorophyll a-binding protein CP43, PsbC (COG5718): RRF56_RS07105 (WP_317036940.1, 460 aa)
- PsbE, Photosystem II cytochrome b559 alpha subunit, PsbE (COG5720): RRF56_RS20680 (WP_317035047.1, 82 aa)
- PsbF, Photosystem II cytochrome b559 beta chain, PsbF (COG5721): RRF56_RS20675 (WP_317035046.1, 44 aa)
- PsbH, Photosystem II reaction center 10 kDa phosphoprotein, PsbH (COG5722): RRF56_RS23275 (WP_026073000.1, 67 aa)
- PsbI, Photosystem II reaction center protein I, PsbI, oxygen-evolving center (COG5723): RRF56_RS12655 (WP_193969086.1, 38 aa)
- PsbJ, Photosystem II reaction center protein J, PsbJ (COG5724): RRF56_RS20665 (WP_071527210.1, 39 aa)
- PsbK, Photosystem II reaction center protein K, PsbK (COG5725): RRF56_RS19700 (WP_017299971.1, 45 aa)
- PsbL, Photosystem II reaction center protein L, PsbL (COG5726): RRF56_RS20670 (WP_317035045.1, 39 aa)
- PsbM, Photosystem II reaction center protein M, PsbM (COG5727): RRF56_RS18690 (WP_017300174.1, 36 aa)
- PsbN, Photosystem II reaction center protein N, PsbN (COG5728): RRF56_RS23270 (WP_317035535.1, 43 aa)
- PsbO, Photosystem II reaction center Mn-stabilizing protein, PsbO (COG5729): RRF56_RS11570 (WP_317037796.1, 274 aa)
- PsbP, Photosystem II reaction center protein P, PsbP (COG5730): RRF56_RS24875 (WP_317035842.1, 180 aa)
- PsbT, Photosystem II reaction center protein T, PsbT/Ycf8 (COG5731): RRF56_RS18675 (WP_017300177.1, 32 aa)
- PsbW, Photosystem II reaction center protein W, PsbW/Psb28/Ycf79 (COG5732): RRF56_RS04685 (WP_317036468.1, 111 aa)
- PsbX, Photosystem II reaction center protein X, PsbX (COG5733): RRF56_RS11520 (WP_193963519.1, 39 aa)
- PsbY, Photosystem II reaction center protein Y, PsbY (COG5734): RRF56_RS15550 (WP_073610157.1, 39 aa)
- PsbZ, Photosystem II reaction center protein Z, PsbZ/Ycf9 (COG5735): RRF56_RS06205 (WP_317036768.1, 62 aa)
- Psb27, Photosystem II reaction center 11 kD protein, Psb27 (COG5736): RRF56_RS21680 (WP_317035229.1, 133 aa)
- PsbU, Photosystem II 12 kDa extrinsic protein PsbU (COG5737): RRF56_RS25245 (WP_317035914.1, 143 aa)
- PsbV, Photosystem II cytochrome c550, PsbV (COG5738): RRF56_RS18550 (WP_317034646.1, 168 aa)
- PsbQ, Photosystem II oxygen-evolving enhancer PsbQ/CyanoQ (COG5739): RRF56_RS08790 (WP_317037261.1, 148 aa)
- THF1, Photosystem II biogenesis protein Psb29 (thylakoid formation protein THF1) (COG5740): RRF56_RS16575 (WP_317034287.1, 248 aa)
- Ycf12, Photosystem II subunit Psb30 (=Ycf12) (COG5741): RRF56_RS20285 (WP_317034971.1, 43 aa)
Not found in this genome: PsbD (COG5719)
